Urate degradation in Leeia aquatica

Class: Purine metabolism. Proteins placed by automatic annotation (unreviewed entries).

Sub-pathway: (S)-allantoin from urate
Step 3 of 3: 2-oxo-4-hydroxy-4-carboxy-5-ureidoimidazoline decarboxylase (EC 4.1.1.97). Genes: uraD (HF682_08150, A0A847SCR3)
  5-hydroxy-2-oxo-4-ureido-2,5-dihydro-1H-imidazole-5-carboxylate + H(+) = (S)-allantoin + CO2 [RHEA:26301]
